Polypeptide chain elongation in Rhodopirellula maiorica SM1

Class: Protein biosynthesis. Proteins placed by automatic annotation (unreviewed entries).

Other members. Genes: efp (RMSM_03914, M5RIX9)
